Disease: mucolipidosis III gamma
Species: Mus musculus
Database: Rat Genome Database disease ontology annotations
Description: A mucolipidosis that is characterized by short stature, skeletal abnormalities, cardiomegaly, and developmental delay and that has material basis in homozygous or compound heterozygous mutation in the GNPTG gene, which encodes the gamma subunit of N-acetylglucosamine-1-phosphotransferase, on chromosome 16p13.
Identifier: DOID:0080678
Synonyms: GNPTG-MUCOLIPIDOSIS; ML IIIC; ML III gamma; mucolipidosis IIIC; mucolipidosis III, complementation group C; mucolipidosis III, Iranian variant form
Parent terms: is a autosomal recessive disease; is a mucolipidosis; is a glycoproteinosis
Evidence codes: ISO sequence orthology

Genes annotated directly (1):
- Gnptg (N-acetylglucosamine-1-phosphotransferase, gamma subunit): ISO from CTD; ISO from OMIM; ISO from ClinVar PMID:10712439
